Organism: Rheinheimera salexigens. Proteins placed by automatic annotation (unreviewed entries).

Sub-pathway: glutaryl-CoA from L-lysine
Step 6 of 6: dihydrolipoyllysine-residue succinyltransferase (EC 2.3.1.61). Genes: BI198_08175 (A0A1E7Q657)
  N(6)-[(R)-dihydrolipoyl]-L-lysyl-[protein] + succinyl-CoA = N(6)-[(R)-S(8)-succinyldihydrolipoyl]-L-lysyl-[protein] + CoA [RHEA:15213]

Pathway: L-lysine degradation via saccharopine pathway (amino-acid degradation) in Rheinheimera salexigens.
